A KEGG organism pathway
Organism: Prescottella soli (Prokaryotes > Bacteria > Actinomycetota > Prescottella)
The steps and any description are KEGG's general ones. This genome's genes are matched to them by orthology.
Only part of this genome's gene assignments is listed here.

Reactions
  Sphingosine 1-phosphate => Ethanolamine phosphate. Sphingosine 1-phosphate <=> Ethanolamine phosphate + Hexadecenal (R06516, EC 4.1.2.27). Catalysed by sphinganine-1-phosphate aldolase: ABI214_11550.
  Sphinganine 1-phosphate => Ethanolamine phosphate. Sphinganine 1-phosphate <=> Ethanolamine phosphate + Hexadecanal (R02464, EC 4.1.2.27). Catalysed by sphinganine-1-phosphate aldolase: ABI214_11550.

The pathway described above: Sphingolipid metabolism - Prescottella soli
KEGG pathway psow00600
Class: Metabolism > Lipid metabolism
